Organism: Geobacillus genomosp. 3. Proteins placed by automatic annotation (unreviewed entries).

Sub-pathway: AMP from ADP
Step 1 of 1: adenylate kinase (EC 2.7.4.3). Genes: adk (M493_00980, S5ZJT7)
  AMP + ATP = 2 ADP [RHEA:12973]

Sub-pathway: AMP from adenine
Step 1 of 1: adenine phosphoribosyltransferase (EC 2.4.2.7). Genes: apt (M493_13370, S5ZEZ8)
  AMP + diphosphate = 5-phospho-alpha-D-ribose 1-diphosphate + adenine [RHEA:16609]

Pathway: AMP biosynthesis via salvage pathway (purine metabolism) in Geobacillus genomosp. 3.
